# RNA biosynthesis > RNA polymerase II-dependent transcription > transcription co-activation > MEDIATOR complex > regulatory kinase module

Organism: Digitaria exilis
Source: MapMan bin assignment (PLAZA 5.0)

RNA biosynthesis > RNA polymerase II-dependent transcription > transcription co-activation > MEDIATOR complex > regulatory kinase module > component MED12 (2):
Dexi9A01G0049680, Dexi9B01G0049210

RNA biosynthesis > RNA polymerase II-dependent transcription > transcription co-activation > MEDIATOR complex > regulatory kinase module > component MED13 (2):
- Dexi9A01G0049040
- Dexi9B01G0048490

RNA biosynthesis > RNA polymerase II-dependent transcription > transcription co-activation > MEDIATOR complex > regulatory kinase module > component CDK8 (2):
- Dexi9A01G0027630
- Dexi9B01G0026550

RNA biosynthesis > RNA polymerase II-dependent transcription > transcription co-activation > MEDIATOR complex > regulatory kinase module > component CycC (4):
Dexi5A01G0034370, Dexi2A01G0022400, Dexi5B01G0034440, Dexi2B01G0020920

Identifier: 15.3.4.4.4
Parent bin: RNA biosynthesis > RNA polymerase II-dependent transcription > transcription co-activation > MEDIATOR complex
Child terms with annotated genes: RNA biosynthesis > RNA polymerase II-dependent transcription > transcription co-activation > MEDIATOR complex > regulatory kinase module > component MED12 (2); RNA biosynthesis > RNA polymerase II-dependent transcription > transcription co-activation > MEDIATOR complex > regulatory kinase module > component MED13 (2); RNA biosynthesis > RNA polymerase II-dependent transcription > transcription co-activation > MEDIATOR complex > regulatory kinase module > component CDK8 (2); RNA biosynthesis > RNA polymerase II-dependent transcription > transcription co-activation > MEDIATOR complex > regulatory kinase module > component CycC (4)
